# Cell wall organisation > hemicellulose > arabinogalactan > modification

Organism: Physcomitrium patens
Source: MapMan bin assignment (MapMan store resource 542)

Cell wall organisation > hemicellulose > arabinogalactan > modification > beta-1,3-galactosidase (GH43) (3):
pp3c24_11410v3.1, pp3c24_13530v3.1, pp3c8_19740v3.1

Identifier: 21.2.5.2
Parent bin: Cell wall organisation > hemicellulose > arabinogalactan
Child terms with annotated genes: Cell wall organisation > hemicellulose > arabinogalactan > modification > beta-1,3-galactosidase (GH43) (3)
